A KEGG organism pathway
Organism: Brettanomyces nanus (Eukaryotes > Fungi > Ascomycetes > Pichiomycetes)
Projected from a reference pathway through KEGG orthologs, so not all of it need apply to this organism.

Reaction sequence 1
Step 1: 3-Phospho-D-glycerate => 3-Phosphonooxypyruvate. 3-Phospho-D-glycerate + NAD+ <=> 3-Phosphonooxypyruvate + NADH + H+ (R01513, EC 1.1.1.95). Catalysed by D-3-phosphoglycerate dehydrogenase / 2-oxoglutarate reductase: SER3 (FOA43_000574).
Step 2: 3-Phosphonooxypyruvate => O-Phospho-L-serine. O-Phospho-L-serine + 2-Oxoglutarate <=> 3-Phosphonooxypyruvate + L-Glutamate (R04173, EC 2.6.1.52). Catalysed by phosphoserine aminotransferase: FOA43_001341.
Step 3: O-Phospho-L-serine => L-Serine. O-Phospho-L-serine + H2O <=> L-Serine + Orthophosphate (R00582, EC 3.1.3.3). Catalysed by phosphoserine phosphatase: FOA43_003333.

Reaction sequence 2 (genes listed for only part of it)
Step 1: Formaldehyde => Glycerone. Reaction R01440. No gene is listed for this step.
Step 2: Glycerone => Glycerone phosphate. ATP + Glycerone <=> ADP + Glycerone phosphate (R01011, EC 2.7.1.29). Catalysed by triose/dihydroxyacetone kinase / FAD-AMP lyase (cyclizing): FOA43_001760.
Step 3: Glycerone phosphate <=> D-Fructose 1,6-bisphosphate. D-Fructose 1,6-bisphosphate <=> Glycerone phosphate + D-Glyceraldehyde 3-phosphate (R01068, EC 4.1.2.13). Catalysed by fructose-bisphosphate aldolase, class II: FBA1 (FOA43_002344).
Step 4: D-Fructose 1,6-bisphosphate => D-Fructose 6-phosphate. D-Fructose 1,6-bisphosphate + H2O <=> D-Fructose 6-phosphate + Orthophosphate (R00762, EC 3.1.3.11). Catalysed by fructose-1,6-bisphosphatase I: FBP1 (FOA43_001100).

Further reactions
Glycine => L-Serine. 5,10-Methylenetetrahydrofolate + Glycine + H2O <=> Tetrahydrofolate + L-Serine (R00945, EC 2.1.2.1). Catalysed by glycine hydroxymethyltransferase: SHM1 (FOA43_003298), SHM2 (FOA43_000594).
L-Serine => Hydroxypyruvate. L-Serine + Glyoxylate <=> Hydroxypyruvate + Glycine (R00588, EC 2.6.1.45). Catalysed by alanine-glyoxylate transaminase / serine-glyoxylate transaminase / serine-pyruvate transaminase: FOA43_000595.
2-Phospho-D-glycerate <=> Phosphoenolpyruvate. 2-Phospho-D-glycerate <=> Phosphoenolpyruvate + H2O (R00658, EC 4.2.1.11). Catalysed by enolase 1/2/3: ENO1 (FOA43_004398).
Acetate <=> Acetyl-CoA. ATP + Acetate + CoA <=> AMP + Diphosphate + Acetyl-CoA (R00235, EC 6.2.1.1). Catalysed by acetyl-CoA synthetase: ACS2 (FOA43_000964), ACS1_1 (FOA43_001411), ACS1_2 (FOA43_001412).
D-Fructose 6-phosphate => D-Fructose 1,6-bisphosphate. ATP + D-Fructose 6-phosphate <=> ADP + D-Fructose 1,6-bisphosphate (R00756, EC 2.7.1.11). Catalysed by 6-phosphofructokinase 1: FOA43_004234, PFK2 (FOA43_002054).
L-Serine => 5,10-Methylenetetrahydromethanopterin. L-Serine + 5,6,7,8-Tetrahydromethanopterin <=> 5,10-Methylenetetrahydromethanopterin + Glycine + H2O (R09099, EC 2.1.2.1). Catalysed by glycine hydroxymethyltransferase: SHM1, SHM2.
2-Phospho-D-glycerate <=> 3-Phospho-D-glycerate (R01518, EC 5.4.2.11). Catalysed by 2,3-bisphosphoglycerate-dependent phosphoglycerate mutase: GPM1 (FOA43_004761), FOA43_001247; 2,3-bisphosphoglycerate-dependent phosphoglycerate mutase: FOA43_003419.
S-(Hydroxymethyl)glutathione => S-Formylglutathione. S-(Hydroxymethyl)glutathione + NAD+ <=> S-Formylglutathione + NADH + H+ (R06983, EC 1.1.1.284). Catalysed by S-(hydroxymethyl)glutathione dehydrogenase / alcohol dehydrogenase: FLD1 (FOA43_004474).
S-Formylglutathione => Formate. S-Formylglutathione + H2O <=> Formate + Glutathione (R00527, EC 3.1.2.12). Catalysed by S-formylglutathione hydrolase: FOA43_001098.

Name of this pathway: Methane metabolism - Brettanomyces nanus
KEGG pathway bnn00680
Class: Metabolism > Energy metabolism

Modules complete in this genome
Serine biosynthesis, glycerate-3P => serine (M00020)
